Lelliottia_amnigena_S18_bc18_testmultiplegenomes (TheMEMOLab/SalmonMicrobialGenomeAtlas_SMGA): Citric acid cycle
Organism: Lelliottia amnigena
22 reactions and 37 genes.

1. aconitase (half-reaction A, Citrate hydro-lyase), EC 4.2.1.3
   Citrate <-> cis-Aconitate + H2O  (cytosol)
   Genes: (Lelliottia_amnigena_S18_bc18__testmultiplegenomes.RAST.CDS.336 or Lelliottia_amnigena_S18_bc18__testmultiplegenomes.RAST.CDS.339 or Lelliottia_amnigena_S18_bc18__testmultiplegenomes.RAST.CDS.337 or Lelliottia_amnigena_S18_bc18__testmultiplegenomes.RAST.CDS.338) or Lelliottia_amnigena_S18_bc18__testmultiplegenomes.RAST.CDS.3643

2. aconitase (half-reaction B, Isocitrate hydro-lyase), EC 4.2.1.3
   cis-Aconitate + H2O <-> Isocitrate  (cytosol)
   Genes: (Lelliottia_amnigena_S18_bc18__testmultiplegenomes.RAST.CDS.338 or Lelliottia_amnigena_S18_bc18__testmultiplegenomes.RAST.CDS.339 or Lelliottia_amnigena_S18_bc18__testmultiplegenomes.RAST.CDS.336 or Lelliottia_amnigena_S18_bc18__testmultiplegenomes.RAST.CDS.337) or Lelliottia_amnigena_S18_bc18__testmultiplegenomes.RAST.CDS.3643

3. Isocitrate lyase, EC 4.1.3.1
   Isocitrate -> glyoxylate + Succinate  (cytosol)
   Genes: Lelliottia_amnigena_S18_bc18__testmultiplegenomes.RAST.CDS.3111 or Lelliottia_amnigena_S18_bc18__testmultiplegenomes.RAST.CDS.3110

4. succinate dehydrogenase, EC 1.3.5.1
   FAD + Succinate <-> FADH2 + Fumarate  (cytosol)
   Genes: Lelliottia_amnigena_S18_bc18__testmultiplegenomes.RAST.CDS.4193 or Lelliottia_amnigena_S18_bc18__testmultiplegenomes.RAST.CDS.4192 or Lelliottia_amnigena_S18_bc18__testmultiplegenomes.RAST.CDS.3260 or Lelliottia_amnigena_S18_bc18__testmultiplegenomes.RAST.CDS.3259

5. fumarate reductase
   Fumarate + Menaquinol 8 -> Menaquinone 8 + Succinate  (cytosol)
   Genes: Lelliottia_amnigena_S18_bc18__testmultiplegenomes.RAST.CDS.4193 and Lelliottia_amnigena_S18_bc18__testmultiplegenomes.RAST.CDS.4192 and Lelliottia_amnigena_S18_bc18__testmultiplegenomes.RAST.CDS.3259 and Lelliottia_amnigena_S18_bc18__testmultiplegenomes.RAST.CDS.3260

6. Malate dehydrogenase (menaquinone 8 as acceptor)
   L-malate + Menaquinone 8 -> Menaquinol 8 + Oxaloacetate  (cytosol)
   Genes: Lelliottia_amnigena_S18_bc18__testmultiplegenomes.RAST.CDS.1214

7. Malate Dehydrogenase, EC 1.1.1.299, 1.1.1.37
   L-malate + NAD+ <-> H+ + NADH + Oxaloacetate  (cytosol)
   Genes: Lelliottia_amnigena_S18_bc18__testmultiplegenomes.RAST.CDS.2272

8. Oxaloacetate synthase, reversible
   Citrate + CoA + H+ <-> Acetyl-CoA + H2O + Oxaloacetate  (cytosol)
   Genes: Lelliottia_amnigena_S18_bc18__testmultiplegenomes.RAST.CDS.4190 or Lelliottia_amnigena_S18_bc18__testmultiplegenomes.RAST.CDS.4189 or Lelliottia_amnigena_S18_bc18__testmultiplegenomes.RAST.CDS.4191

9. phosphoenolpyruvate carboxykinase, EC 4.1.1.49
   ATP + Oxaloacetate -> ADP + CO2 + Phosphoenolpyruvate  (cytosol)
   Genes: Lelliottia_amnigena_S18_bc18__testmultiplegenomes.RAST.CDS.2430 or Lelliottia_amnigena_S18_bc18__testmultiplegenomes.RAST.CDS.2431

10. succinate dehydrogenase (irreversible)
   Ubiquinone-8 + Succinate -> Fumarate + Ubiquinol-8  (cytosol)
   Genes: Lelliottia_amnigena_S18_bc18__testmultiplegenomes.RAST.CDS.3262 or (Lelliottia_amnigena_S18_bc18__testmultiplegenomes.RAST.CDS.3260 and Lelliottia_amnigena_S18_bc18__testmultiplegenomes.RAST.CDS.4193 and Lelliottia_amnigena_S18_bc18__testmultiplegenomes.RAST.CDS.4192 and Lelliottia_amnigena_S18_bc18__testmultiplegenomes.RAST.CDS.3259) or Lelliottia_amnigena_S18_bc18__testmultiplegenomes.RAST.CDS.4195 or Lelliottia_amnigena_S18_bc18__testmultiplegenomes.RAST.CDS.4194 or Lelliottia_amnigena_S18_bc18__testmultiplegenomes.RAST.CDS.3261

11. fumarate reductase, EC 1.3.99.1
   2-Demethylmenaquinol 8 + Fumarate -> 2-Demethylmenaquinone 8 + Succinate  (cytosol)
   Genes: Lelliottia_amnigena_S18_bc18__testmultiplegenomes.RAST.CDS.4192 and Lelliottia_amnigena_S18_bc18__testmultiplegenomes.RAST.CDS.4193 and Lelliottia_amnigena_S18_bc18__testmultiplegenomes.RAST.CDS.3259 and Lelliottia_amnigena_S18_bc18__testmultiplegenomes.RAST.CDS.3260

12. succinyl-CoA synthetase (ADP-forming), EC 6.2.1.5
   ATP + CoA + Succinate <-> ADP + phosphate + Succinyl-CoA  (cytosol)
   Genes: Lelliottia_amnigena_S18_bc18__testmultiplegenomes.RAST.CDS.4199 and Lelliottia_amnigena_S18_bc18__testmultiplegenomes.RAST.CDS.4200

13. succinyl-CoA:enzyme N6-(dihydrolipoyl)lysine S-succinyltransferase, irreversible
   dihydrolipoamide + Succinyl-CoA -> S-Succinyldihydrolipoamide + CoA  (cytosol)
   Genes: Lelliottia_amnigena_S18_bc18__testmultiplegenomes.RAST.CDS.4198 or Lelliottia_amnigena_S18_bc18__testmultiplegenomes.RAST.CDS.4197

14. 3-Carboxy-1-hydroxypropyl-ThPP:lipoamide
   3-Carboxy-1-hydroxypropyl-ThPP + lipoamide <-> S-Succinyldihydrolipoamide + Thiamine diphosphate  (cytosol)
   Genes: Lelliottia_amnigena_S18_bc18__testmultiplegenomes.RAST.CDS.4196

15. 2-oxoglutarate dehydrogenase
   2-Oxoglutarate + H+ + Thiamine diphosphate -> 3-Carboxy-1-hydroxypropyl-ThPP + CO2  (cytosol)
   Genes: Lelliottia_amnigena_S18_bc18__testmultiplegenomes.RAST.CDS.4196

16. fumarate reductase
   Fumarate + Ubiquinol-8 -> Ubiquinone-8 + Succinate  (cytosol)

17. Fumarase, EC 4.2.1.2
   Fumarate + H2O <-> L-malate  (cytosol)
   Genes: (Lelliottia_amnigena_S18_bc18__testmultiplegenomes.RAST.CDS.870 or Lelliottia_amnigena_S18_bc18__testmultiplegenomes.RAST.CDS.871 or Lelliottia_amnigena_S18_bc18__testmultiplegenomes.RAST.CDS.872) or Lelliottia_amnigena_S18_bc18__testmultiplegenomes.RAST.CDS.4949 or Lelliottia_amnigena_S18_bc18__testmultiplegenomes.RAST.CDS.4948

18. (S)-Malate:FAD oxidoreductase, irreversible
   FAD + L-malate -> FADH2 + Oxaloacetate  (cytosol)
   Genes: Lelliottia_amnigena_S18_bc18__testmultiplegenomes.RAST.CDS.1214

19. Malate dehydrogenase (ubiquinone 8 as acceptor)
   L-malate + Ubiquinone-8 -> Oxaloacetate + Ubiquinol-8  (cytosol)
   Genes: Lelliottia_amnigena_S18_bc18__testmultiplegenomes.RAST.CDS.1214

20. malic enzyme (NAD), EC 1.1.1.38, 1.1.1.39
   L-malate + NAD+ -> CO2 + NADH + Pyruvate  (cytosol)
   Genes: Lelliottia_amnigena_S18_bc18__testmultiplegenomes.RAST.CDS.93 or Lelliottia_amnigena_S18_bc18__testmultiplegenomes.RAST.CDS.94

21. Citrate Lyase, EC 4.1.3.6
   Citrate -> Acetate + Oxaloacetate  (cytosol)
   Genes: Lelliottia_amnigena_S18_bc18__testmultiplegenomes.RAST.CDS.1941 or Lelliottia_amnigena_S18_bc18__testmultiplegenomes.RAST.CDS.1942 or Lelliottia_amnigena_S18_bc18__testmultiplegenomes.RAST.CDS.1940

22. succinate dehyrdogenase
   FADH2 + Ubiquinone-8 <-> FAD + Ubiquinol-8  (cytosol)
   Genes: Lelliottia_amnigena_S18_bc18__testmultiplegenomes.RAST.CDS.4192 or Lelliottia_amnigena_S18_bc18__testmultiplegenomes.RAST.CDS.4193

Genes: Lelliottia_amnigena_S18_bc18__testmultiplegenomes.RAST.CDS.4196, Lelliottia_amnigena_S18_bc18__testmultiplegenomes.RAST.CDS.336, Lelliottia_amnigena_S18_bc18__testmultiplegenomes.RAST.CDS.339, Lelliottia_amnigena_S18_bc18__testmultiplegenomes.RAST.CDS.337, Lelliottia_amnigena_S18_bc18__testmultiplegenomes.RAST.CDS.338, Lelliottia_amnigena_S18_bc18__testmultiplegenomes.RAST.CDS.3643, Lelliottia_amnigena_S18_bc18__testmultiplegenomes.RAST.CDS.1941, Lelliottia_amnigena_S18_bc18__testmultiplegenomes.RAST.CDS.1942, Lelliottia_amnigena_S18_bc18__testmultiplegenomes.RAST.CDS.1940, Lelliottia_amnigena_S18_bc18__testmultiplegenomes.RAST.CDS.4193, Lelliottia_amnigena_S18_bc18__testmultiplegenomes.RAST.CDS.4192, Lelliottia_amnigena_S18_bc18__testmultiplegenomes.RAST.CDS.3259, Lelliottia_amnigena_S18_bc18__testmultiplegenomes.RAST.CDS.3260, Lelliottia_amnigena_S18_bc18__testmultiplegenomes.RAST.CDS.870, Lelliottia_amnigena_S18_bc18__testmultiplegenomes.RAST.CDS.871, Lelliottia_amnigena_S18_bc18__testmultiplegenomes.RAST.CDS.872, Lelliottia_amnigena_S18_bc18__testmultiplegenomes.RAST.CDS.4949, Lelliottia_amnigena_S18_bc18__testmultiplegenomes.RAST.CDS.4948, Lelliottia_amnigena_S18_bc18__testmultiplegenomes.RAST.CDS.3111, Lelliottia_amnigena_S18_bc18__testmultiplegenomes.RAST.CDS.3110, Lelliottia_amnigena_S18_bc18__testmultiplegenomes.RAST.CDS.1214, Lelliottia_amnigena_S18_bc18__testmultiplegenomes.RAST.CDS.2272, Lelliottia_amnigena_S18_bc18__testmultiplegenomes.RAST.CDS.93, Lelliottia_amnigena_S18_bc18__testmultiplegenomes.RAST.CDS.94, Lelliottia_amnigena_S18_bc18__testmultiplegenomes.RAST.CDS.4190, Lelliottia_amnigena_S18_bc18__testmultiplegenomes.RAST.CDS.4189, Lelliottia_amnigena_S18_bc18__testmultiplegenomes.RAST.CDS.4191, Lelliottia_amnigena_S18_bc18__testmultiplegenomes.RAST.CDS.2430, Lelliottia_amnigena_S18_bc18__testmultiplegenomes.RAST.CDS.2431, Lelliottia_amnigena_S18_bc18__testmultiplegenomes.RAST.CDS.3262, Lelliottia_amnigena_S18_bc18__testmultiplegenomes.RAST.CDS.4195, Lelliottia_amnigena_S18_bc18__testmultiplegenomes.RAST.CDS.4194, Lelliottia_amnigena_S18_bc18__testmultiplegenomes.RAST.CDS.3261, Lelliottia_amnigena_S18_bc18__testmultiplegenomes.RAST.CDS.4199, Lelliottia_amnigena_S18_bc18__testmultiplegenomes.RAST.CDS.4200, Lelliottia_amnigena_S18_bc18__testmultiplegenomes.RAST.CDS.4198, Lelliottia_amnigena_S18_bc18__testmultiplegenomes.RAST.CDS.4197